Lipid IV(A) biosynthesis in Marinobacter nanhaiticus D15-8W

Class: Glycolipid biosynthesis. Proteins placed by automatic annotation (unreviewed entries).

Sub-pathway: lipid IV(A) from (3R)-3-hydroxytetradecanoyl-[acyl-carrier-protein] and UDP-N-acetyl-alpha-D-glucosamine
Step 1 of 6: acyl-[acyl-carrier-protein]--UDP-N-acetylglucosamine O-acyltransferase (EC 2.3.1.129). Genes: lpxA (J057_18675, N6VZY0)
  a (3R)-hydroxyacyl-[ACP] + UDP-N-acetyl-alpha-D-glucosamine = a UDP-3-O-[(3R)-3-hydroxyacyl]-N-acetyl-alpha-D-glucosamine + holo-[ACP] [RHEA:67812]
Step 2 of 6: UDP-3-O-acyl-N-acetylglucosamine deacetylase (EC 3.5.1.108). Genes: lpxC (J057_04085, N6W2T7)
  a UDP-3-O-[(3R)-3-hydroxyacyl]-N-acetyl-alpha-D-glucosamine + H2O = a UDP-3-O-[(3R)-3-hydroxyacyl]-alpha-D-glucosamine + acetate [RHEA:67816]
Step 4 of 6: UDP-2,3-diacylglucosamine diphosphatase (EC 3.6.1.54). Genes: lpxH (J057_19650, N6W0K6)
  UDP-2-N,3-O-bis[(3R)-3-hydroxytetradecanoyl]-alpha-D-glucosamine + H2O = 2-N,3-O-bis[(3R)-3-hydroxytetradecanoyl]-alpha-D-glucosaminyl 1-phosphate + UMP + 2 H(+) [RHEA:25213]
Step 6 of 6: tetraacyldisaccharide 4'-kinase (EC 2.7.1.130). Genes: lpxK (J057_20195, N6WYA4)
  a lipid A disaccharide + ATP = a lipid IVA + ADP + H(+) [RHEA:67840]
